A KEGG organism pathway
Organism: Eshraghiella crossota (Prokaryotes > Bacteria > Clostridia > Eshraghiella)
Projected from a reference pathway through KEGG orthologs, so not all of it need apply to this organism.

[Reaction sequence 1 (genes listed for only part of it)]
1. 5-Phospho-alpha-D-ribose 1-diphosphate + L-Glutamine => 5-Phosphoribosylamine. 5-Phosphoribosylamine + Diphosphate + L-Glutamate <=> L-Glutamine + 5-Phospho-alpha-D-ribose 1-diphosphate + H2O (R01072, EC 2.4.2.14). Catalysed by amidophosphoribosyltransferase: NQ527_04335, purF (NQ527_09740).
2. 5-Phosphoribosylamine => 5'-Phosphoribosylglycinamide. ATP + 5-Phosphoribosylamine + Glycine <=> ADP + Orthophosphate + 5'-Phosphoribosylglycinamide (R04144, EC 6.3.4.13). Catalysed by phosphoribosylamine---glycine ligase: purD (NQ527_08870).
3. 5'-Phosphoribosylglycinamide => 5'-Phosphoribosyl-N-formylglycinamide. 10-Formyltetrahydrofolate + 5'-Phosphoribosylglycinamide <=> Tetrahydrofolate + 5'-Phosphoribosyl-N-formylglycinamide (R04325, EC 2.1.2.2). Catalysed by phosphoribosylglycinamide formyltransferase 1: purN (NQ527_08875).
4. 5'-Phosphoribosyl-N-formylglycinamide => 2-(Formamido)-N1-(5'-phosphoribosyl)acetamidine. ATP + 5'-Phosphoribosyl-N-formylglycinamide + L-Glutamine + H2O <=> ADP + Orthophosphate + 2-(Formamido)-N1-(5'-phosphoribosyl)acetamidine + L-Glutamate (R04463, EC 6.3.5.3). Catalysed by phosphoribosylformylglycinamidine synthase: NQ527_05200.
5. 2-(Formamido)-N1-(5'-phosphoribosyl)acetamidine => Aminoimidazole ribotide. ATP + 2-(Formamido)-N1-(5'-phosphoribosyl)acetamidine <=> ADP + Orthophosphate + Aminoimidazole ribotide (R04208, EC 6.3.3.1). Catalysed by phosphoribosylformylglycinamidine cyclo-ligase: purM (NQ527_08880).
6. Aminoimidazole ribotide => 5-Carboxyamino-1-(5-phospho-D-ribosyl)imidazole. Reaction R07404. No gene is listed for this step.
7. 5-Carboxyamino-1-(5-phospho-D-ribosyl)imidazole <=> 1-(5-Phospho-D-ribosyl)-5-amino-4-imidazolecarboxylate (R07405, EC 5.4.99.18). Catalysed by 5-(carboxyamino)imidazole ribonucleotide mutase: purE (NQ527_08885).
8. 1-(5-Phospho-D-ribosyl)-5-amino-4-imidazolecarboxylate <=> 1-(5'-Phosphoribosyl)-5-amino-4-(N-succinocarboxamide)-imidazole. ATP + 1-(5-Phospho-D-ribosyl)-5-amino-4-imidazolecarboxylate + L-Aspartate <=> ADP + Orthophosphate + 1-(5'-Phosphoribosyl)-5-amino-4-(N-succinocarboxamide)-imidazole (R04591, EC 6.3.2.6). Catalysed by phosphoribosylaminoimidazole-succinocarboxamide synthase: NQ527_09745.
9. 1-(5'-Phosphoribosyl)-5-amino-4-(N-succinocarboxamide)-imidazole <=> 1-(5'-Phosphoribosyl)-5-amino-4-imidazolecarboxamide. 1-(5'-Phosphoribosyl)-5-amino-4-(N-succinocarboxamide)-imidazole <=> Fumarate + 1-(5'-Phosphoribosyl)-5-amino-4-imidazolecarboxamide (R04559, EC 4.3.2.2). Catalysed by adenylosuccinate lyase: purB (NQ527_09735).
10. 1-(5'-Phosphoribosyl)-5-amino-4-imidazolecarboxamide => 1-(5'-Phosphoribosyl)-5-formamido-4-imidazolecarboxamide. 10-Formyltetrahydrofolate + 1-(5'-Phosphoribosyl)-5-amino-4-imidazolecarboxamide <=> Tetrahydrofolate + 1-(5'-Phosphoribosyl)-5-formamido-4-imidazolecarboxamide (R04560, EC 2.1.2.3). Catalysed by phosphoribosylaminoimidazolecarboxamide formyltransferase / IMP cyclohydrolase: NQ527_01390.
11. 1-(5'-Phosphoribosyl)-5-formamido-4-imidazolecarboxamide <=> IMP. IMP + H2O <=> 1-(5'-Phosphoribosyl)-5-formamido-4-imidazolecarboxamide (R01127, EC 3.5.4.10). Catalysed by phosphoribosylaminoimidazolecarboxamide formyltransferase / IMP cyclohydrolase: NQ527_01390; IMP cyclohydrolase: NQ527_01395.

[Reaction sequence 2 (genes listed for only part of it)]
1. IMP => Xanthosine 5'-phosphate. IMP + NAD+ + H2O <=> Xanthosine 5'-phosphate + NADH + H+ (R01130, EC 1.1.1.205). Catalysed by IMP dehydrogenase: guaB (NQ527_04470).
2. Xanthosine 5'-phosphate => GMP. ATP + Xanthosine 5'-phosphate + Ammonia <=> AMP + Diphosphate + GMP (R01230, EC 6.3.5.2). Catalysed by GMP synthase (glutamine-hydrolysing): guaA (NQ527_02170). Alternatively: ATP + Xanthosine 5'-phosphate + L-Glutamine + H2O <=> AMP + Diphosphate + GMP + L-Glutamate (R01231, EC 6.3.5.2). Catalysed by GMP synthase (glutamine-hydrolysing): guaA.
3. GMP <=> GDP. ATP + GMP <=> ADP + GDP (R00332, EC 2.7.4.8). Catalysed by guanylate kinase: gmk (NQ527_07240).
4. GDP <=> GTP. Reaction R00330. No gene is listed for this step.

[Reaction sequence 3 (genes listed for only part of it)]
1. IMP => N6-(1,2-Dicarboxyethyl)-AMP. GTP + IMP + L-Aspartate <=> GDP + Orthophosphate + N6-(1,2-Dicarboxyethyl)-AMP (R01135, EC 6.3.4.4). Catalysed by adenylosuccinate synthase: NQ527_09730.
2. N6-(1,2-Dicarboxyethyl)-AMP => AMP. N6-(1,2-Dicarboxyethyl)-AMP <=> Fumarate + AMP (R01083, EC 4.3.2.2). Catalysed by adenylosuccinate lyase: purB.
3. AMP <=> ADP. ATP + AMP <=> 2 ADP (R00127, EC 2.7.4.3). Catalysed by adenylate kinase: NQ527_10730.
4. ADP <=> ATP. Reaction R00331. No gene is listed for this step.

[Further reactions]
- Adenosine => Inosine. Adenosine + H2O <=> Inosine + Ammonia (R01560, EC 3.5.4.4). Catalysed by adenosine deaminase: add (NQ527_02655).
- Inosine <=> Hypoxanthine. Inosine + Orthophosphate <=> Hypoxanthine + alpha-D-Ribose 1-phosphate (R01863, EC 2.4.2.1). Catalysed by purine-nucleoside phosphorylase: NQ527_08465.
- Guanosine <=> Guanine. Guanosine + Orthophosphate <=> Guanine + alpha-D-Ribose 1-phosphate (R02147, EC 2.4.2.1). Catalysed by purine-nucleoside phosphorylase: NQ527_08465.
- D-Ribose 5-phosphate => 5-Phospho-alpha-D-ribose 1-diphosphate. ATP + D-Ribose 5-phosphate <=> AMP + 5-Phospho-alpha-D-ribose 1-diphosphate (R01049, EC 2.7.6.1). Catalysed by ribose-phosphate pyrophosphokinase: NQ527_06210, NQ527_11535.
- 1-(5'-Phosphoribosyl)-5-amino-4-imidazolecarboxamide <=> 5-Amino-4-imidazolecarboxyamide. 1-(5'-Phosphoribosyl)-5-amino-4-imidazolecarboxamide + Diphosphate <=> 5-Amino-4-imidazolecarboxyamide + 5-Phospho-alpha-D-ribose 1-diphosphate (R04378, EC 2.4.2.7). Catalysed by adenine phosphoribosyltransferase: NQ527_09080.
- Hypoxanthine => IMP. IMP + Diphosphate <=> Hypoxanthine + 5-Phospho-alpha-D-ribose 1-diphosphate (R01132, EC 2.4.2.8). Catalysed by hypoxanthine phosphoribosyltransferase: hpt (NQ527_00990).
- Adenine <=> Deoxyadenosine. Deoxyadenosine + Orthophosphate <=> Adenine + 2-Deoxy-D-ribose 1-phosphate (R02557, EC 2.4.2.1). Catalysed by purine-nucleoside phosphorylase: NQ527_08465.
- dAMP <=> dADP. ATP + dAMP <=> ADP + dADP (R01547, EC 2.7.4.3). Catalysed by adenylate kinase: NQ527_10730.
- dAMP <=> Deoxyadenosine. dAMP + H2O <=> Deoxyadenosine + Orthophosphate (R02088, EC 3.1.3.89). Catalysed by 5'-deoxynucleotidase: yfbR (NQ527_05345).
- Deoxyadenosine => Deoxyinosine. Deoxyadenosine + H2O <=> Deoxyinosine + Ammonia (R02556, EC 3.5.4.4). Catalysed by adenosine deaminase: add.
- Deoxyinosine <=> Hypoxanthine. Deoxyinosine + Orthophosphate <=> Hypoxanthine + 2-Deoxy-D-ribose 1-phosphate (R02748, EC 2.4.2.1). Catalysed by purine-nucleoside phosphorylase: NQ527_08465.
- AMP <=> Adenine. AMP + Diphosphate <=> Adenine + 5-Phospho-alpha-D-ribose 1-diphosphate (R00190, EC 2.4.2.7). Catalysed by adenine phosphoribosyltransferase: NQ527_09080.
- Adenosine <=> Adenine. Adenosine + Orthophosphate <=> Adenine + alpha-D-Ribose 1-phosphate (R01561, EC 2.4.2.1). Catalysed by purine-nucleoside phosphorylase: NQ527_08465.
- Xanthine => Xanthosine 5'-phosphate. Xanthosine 5'-phosphate + Diphosphate <=> Xanthine + 5-Phospho-alpha-D-ribose 1-diphosphate (R02142, EC 2.4.2.22, 2.4.2.8). Catalysed by hypoxanthine phosphoribosyltransferase: hpt; xanthine phosphoribosyltransferase: NQ527_08020.
- Xanthosine <=> Xanthine. Xanthosine + Orthophosphate <=> Xanthine + alpha-D-Ribose 1-phosphate (R02297, EC 2.4.2.1). Catalysed by purine-nucleoside phosphorylase: NQ527_08465.
- Carbamoyl phosphate => HCO3- + Ammonia. ATP + Ammonia + HCO3- <=> ADP + Carbamoyl phosphate + H2O (R00150, EC 2.7.2.2). Catalysed by carbamate kinase: NQ527_05750.
- P1,P4-Bis(5'-adenosyl)tetraphosphate => ADP. P1,P4-Bis(5'-adenosyl)tetraphosphate + H2O <=> 2 ADP (R00125, EC 3.6.1.41). Catalysed by bis(5'-nucleosyl)-tetraphosphatase (symmetrical): yqeK (NQ527_07340).
- ATP => dATP. ATP + Formate <=> dATP + CO2 + H2O (R11634, EC 1.1.98.6). Catalysed by ribonucleoside-triphosphate reductase (formate): nrdD (NQ527_08495).
- Guanine => GMP. GMP + Diphosphate <=> Guanine + 5-Phospho-alpha-D-ribose 1-diphosphate (R01229, EC 2.4.2.22, 2.4.2.8). Catalysed by hypoxanthine phosphoribosyltransferase: hpt; xanthine phosphoribosyltransferase: NQ527_08020.
- dGTP => dGMP. dGTP + H2O <=> dGMP + Diphosphate (R01855, EC 3.6.1.-). Catalysed by XTP/dITP diphosphohydrolase: NQ527_10220.
- dGMP <=> Deoxyguanosine. dGMP + H2O <=> Deoxyguanosine + Orthophosphate (R01968, EC 3.1.3.89). Catalysed by 5'-deoxynucleotidase: yfbR.
- dGMP <=> dGDP. ATP + dGMP <=> ADP + dGDP (R02090, EC 2.7.4.8). Catalysed by guanylate kinase: gmk.
- N6-Succino-2-amino-2'-deoxyadenylate => dZMP. N6-Succino-2-amino-2'-deoxyadenylate <=> dZMP + Fumarate (R12851, EC 4.3.2.2). Catalysed by adenylosuccinate lyase: purB.
- dZMP => dZDP. dZMP + ATP <=> dZDP + ADP (R12852, EC 2.7.4.8). Catalysed by guanylate kinase: gmk.
- Deoxyguanosine <=> Guanine. Deoxyguanosine + Orthophosphate <=> Guanine + 2-Deoxy-D-ribose 1-phosphate (R01969, EC 2.4.2.1). Catalysed by purine-nucleoside phosphorylase: NQ527_08465.
- dGTP => Deoxyguanosine. dGTP + H2O <=> Deoxyguanosine + Triphosphate (R01856, EC 3.1.5.1). Catalysed by dGTPase: NQ527_05930.
- GTP => Guanosine 3'-diphosphate 5'-triphosphate. ATP + GTP <=> AMP + Guanosine 3'-diphosphate 5'-triphosphate (R00429, EC 2.7.6.5). Catalysed by GTP diphosphokinase / guanosine-3',5'-bis(diphosphate) 3'-diphosphatase: NQ527_09075; GTP pyrophosphokinase: NQ527_05110, NQ527_07445.
- Guanosine 3',5'-bis(diphosphate) <=> GDP. Guanosine 3',5'-bis(diphosphate) + H2O <=> GDP + Diphosphate (R00336, EC 3.1.7.2). Catalysed by GTP diphosphokinase / guanosine-3',5'-bis(diphosphate) 3'-diphosphatase: NQ527_09075.
- GTP => dGTP. GTP + Formate <=> dGTP + CO2 + H2O (R11633, EC 1.1.98.6). Catalysed by ribonucleoside-triphosphate reductase (formate): nrdD.
- ITP => IMP. ITP + H2O <=> IMP + Diphosphate (R00720, EC 3.6.1.66). Catalysed by XTP/dITP diphosphohydrolase: NQ527_10220.
- alpha-D-Ribose 1-phosphate <=> D-Ribose 5-phosphate (R01057, EC 5.4.2.2, 5.4.2.7). Catalysed by phosphoglucomutase: NQ527_03950; phosphopentomutase: NQ527_07170.
- XTP => Xanthosine 5'-phosphate. XTP + H2O <=> Xanthosine 5'-phosphate + Diphosphate (R02720, EC 3.6.1.66). Catalysed by XTP/dITP diphosphohydrolase: NQ527_10220.
- dITP => 2'-Deoxyinosine 5'-phosphate. dITP + H2O <=> 2'-Deoxyinosine 5'-phosphate + Diphosphate (R03531, EC 3.6.1.66). Catalysed by XTP/dITP diphosphohydrolase: NQ527_10220.

The pathway described above: Purine metabolism - Eshraghiella crossota
KEGG pathway bcro00230
Class: Metabolism > Nucleotide metabolism

[Modules complete in this genome]
- PRPP biosynthesis, ribose-5P => PRPP (M00005)
